Guanine degradation in Rhodobacter ferrooxidans

Class: Purine metabolism. Proteins placed by automatic annotation (unreviewed entries).

Sub-pathway: xanthine from guanine
Step 1 of 1: guanine deaminase (EC 3.5.4.3). Genes: Rsw2DRAFT_0594 (C8RXR6)
  guanine + H2O + H(+) = xanthine + NH4(+) [RHEA:14665]
